Nucleotide biosynthesis

Organism: Drosophila melanogaster
Source: Reactome R-DME-8956320; GO: nucleobase-containing small molecule biosynthetic process (GO:0034404)

Inferred computationally, by protein orthology, from the curated human pathway; names of forms and residue numbers follow that pathway's proteins.

References, PMID: 1574589, 6105839

Part of: Nucleotide metabolism
Child pathways:
- Pyrimidine biosynthesis
- Purine ribonucleoside monophosphate biosynthesis

Genes (sub-pathways included) (12): Adsl, Adss, CG11089, Dhod, Gart, Paics, Pfas, Prat, bur, r, r-l, ras